Protein pupylation in Streptomyces mimosae

Class: Protein modification. Proteins placed by automatic annotation (unreviewed entries).

Other members. Genes: pafA (FH607_020815, A0A5N6A3A6)
